Pathway: Carbapenem biosynthesis - Halorubrum ezzemoulense
KEGG pathway hezz00332
Organism: Halorubrum ezzemoulense (Prokaryotes > Archaea > Methanobacteriota > Halorubrum)
Genes are placed on KEGG's reference pathway by orthology. The organism may not use every step.
Class: Metabolism > Biosynthesis of other secondary metabolites

Carbapenems are broad-spectrum beta-lactam antibiotics, which are often considered as the antibiotics of last resort. A naturally occurring carbapenem, thienamycin, was first discovered in Streptomyces cattleya. This diagram shows how a simple carbapenem, carbapenem-3-carboxylate, is synthesized from malonyl-CoA and pyrroline-5-carboxylate. For structurally complex carbapenems, such as thienamycin, olivanic acid, epi-thienamycin and carbapenems of the OA-6129 group, uncertainty remains about the mechanism and timing for the inversion of the C-5 carbapenam bridgehead, the desaturation of the C-2/C-3 bond and the attachment of the C-2 and C-6 side chains.

Reactions:
* L-Glutamate => L-Glutamyl 5-phosphate. ATP + L-Glutamate <=> ADP + L-Glutamyl 5-phosphate (R00239, EC 2.7.2.11). Catalysed by glutamate 5-kinase: proB (EO776_07815).
* L-Glutamyl 5-phosphate => L-Glutamate 5-semialdehyde. L-Glutamate 5-semialdehyde + Orthophosphate + NADP+ <=> L-Glutamyl 5-phosphate + NADPH + H+ (R03313, EC 1.2.1.41). Catalysed by glutamate-5-semialdehyde dehydrogenase: EO776_07820.
